L-proline degradation into L-glutamate in Paracoccus yeei

Class: Amino-acid degradation. Proteins placed by automatic annotation (unreviewed entries).

Sub-pathway: L-glutamate from L-proline
Step 2 of 2: L-glutamate gamma-semialdehyde dehydrogenase (EC 1.2.1.88); proline dehydrogenase (EC 1.5.5.2). Genes: A6J80_19430 (A0A1V0GWJ7)
  L-glutamate 5-semialdehyde + NAD(+) + H2O = L-glutamate + NADH + 2 H(+) [RHEA:30235]
  L-proline + a quinone = (S)-1-pyrroline-5-carboxylate + a quinol + H(+) [RHEA:23784]
